Cofactor and Prosthetic Group Biosynthesis in Desulfacinum infernum DSM 9756
Subsystem of EMBL GEMs Desulfacinum infernum DSM 9756, a genome-scale metabolic model of Desulfacinum infernum DSM 9756. It holds 105 reactions and 93 genes.
The model file names no subsystems; reactions are grouped by the subsystem or pathway that their identifiers have in BiGG, VMH, KEGG or MetaCyc, so a group may be only a fragment of its pathway.

1. 4-amino-4-deoxychorismate synthase, EC 2.6.1.85
   Chorismate + L-Glutamine => 4-amino-4-deoxychorismate + L-Glutamate  (cytosol)
   Genes: WP_073035873.1 and WP_073037574.1

2. 4-aminobenzoate synthase, EC 4.1.3.38
   4-amino-4-deoxychorismate => 4-Aminobenzoate + H+ + Pyruvate  (cytosol)
   Genes: WP_073035875.1 or WP_084075978.1 or WP_084076197.1

3. Dihydropteroate synthase, EC 2.5.1.15
   4-Aminobenzoate + 6-hydroxymethyl-dihydropterin pyrophosphate => Dihydropteroate + Diphosphate  (cytosol)
   Genes: WP_073035894.1

4. Dihydrofolate synthase, EC 6.3.2.17
   ATP + Dihydropteroate + L-Glutamate => ADP + 7,8-Dihydrofolate + H+ + Phosphate  (cytosol)
   Genes: WP_073035894.1 or WP_073036318.1 or WP_084076377.1

5. Dihydrofolate reductase, EC 1.5.1.3
   7,8-Dihydrofolate + H+ + NADPH <=> NADP+ + 5,6,7,8-Tetrahydrofolate  (cytosol)
   Genes: WP_073040153.1

6. 1-deoxy-D-xylulose 5-phosphate synthase, EC 2.2.1.7
   Glyceraldehyde 3-phosphate + H+ + Pyruvate => CO2 + 1-deoxy-D-xylulose 5-phosphate  (cytosol)
   Genes: WP_084076416.1

7. 1-deoxy-D-xylulose reductoisomerase, EC 1.1.1.267
   1-deoxy-D-xylulose 5-phosphate + H+ + NADPH => 2-C-methyl-D-erythritol 4-phosphate + NADP+  (cytosol)
   Genes: WP_073039164.1

8. 2-C-methyl-D-erythritol 4-phosphate cytidylyltransferase, EC 2.7.7.60
   2-C-methyl-D-erythritol 4-phosphate + CTP + H+ => 4-(cytidine 5'-diphospho)-2-C-methyl-D-erythritol + Diphosphate  (cytosol)
   Genes: WP_073038753.1

9. 4-(cytidine 5'-diphospho)-2-C-methyl-D-erythritol kinase, EC 2.7.1.148
   4-(cytidine 5'-diphospho)-2-C-methyl-D-erythritol + ATP => 2-phospho-4-(cytidine 5'-diphospho)-2-C-methyl-D-erythritol + ADP + H+  (cytosol)
   Genes: WP_073037962.1

10. 2-C-methyl-D-erythritol 2,4-cyclodiphosphate synthase, EC 4.6.1.12
   2-phospho-4-(cytidine 5'-diphospho)-2-C-methyl-D-erythritol => 2-C-methyl-D-erythritol 2,4-cyclodiphosphate + CMP  (cytosol)
   Genes: WP_073038752.1

11. 2C-methyl-D-erythritol 2,4 cyclodiphosphate dehydratase
   2-C-methyl-D-erythritol 2,4-cyclodiphosphate + NADH => 1-hydroxy-2-methyl-2-(E)-butenyl 4-diphosphate + H2O + NAD+  (cytosol)
   Genes: WP_073041460.1

12. 1-hydroxy-2-methyl-2-(E)-butenyl 4-diphosphate reductase (dmpp), EC 1.17.1.2
   H+ + 1-hydroxy-2-methyl-2-(E)-butenyl 4-diphosphate + NADH => Dimethylallyl diphosphate + H2O + NAD+  (cytosol)
   Genes: WP_073037279.1 or WP_073039898.1

13. Dimethylallyltranstransferase, EC 2.5.1.1
   Dimethylallyl diphosphate + Isopentenyl diphosphate => Geranyl diphosphate + Diphosphate  (cytosol)
   Genes: WP_073039509.1 or WP_073039737.1

14. Geranyltranstransferase, EC 2.5.1.10
   Geranyl diphosphate + Isopentenyl diphosphate => Farnesyl diphosphate + Diphosphate  (cytosol)
   Genes: WP_073039509.1 or WP_073039737.1

15. Octaprenyl pyrophosphate synthase, EC 2.5.1.90
   Farnesyl diphosphate + 5 Isopentenyl diphosphate => All-trans-Octaprenyl diphosphate + 5 Diphosphate  (cytosol)
   Genes: WP_073039737.1

16. 1,4-dihydroxy-2-naphthoate octaprenyltransferase, EC 2.5.1.74
   1,4-Dihydroxy-2-naphthoate + H+ + All-trans-Octaprenyl diphosphate => 2-Demethylmenaquinol 8 + CO2 + Diphosphate  (cytosol)
   Genes: WP_073040370.1 and WP_084076127.1

17. S-adenosylmethione:2-demthylmenaquinole methyltransferase (menaquinone 8), EC 2.1.1.163
   2-Demethylmenaquinol 8 + S-Adenosyl-L-methionine => S-Adenosyl-L-homocysteine + H+ + Menaquinol 8  (cytosol)
   Genes: WP_073036215.1 or WP_084076491.1

18. Hydroxybenzoate octaprenyltransferase, EC 2.5.1.39
   4-Hydroxybenzoate + All-trans-Octaprenyl diphosphate => 3-Octaprenyl-4-hydroxybenzoate + Diphosphate  (cytosol)

19. Octaprenyl-hydroxybenzoate decarboxylase, EC 4.1.1.98
   3-Octaprenyl-4-hydroxybenzoate + H+ => 2-Octaprenylphenol + CO2  (cytosol)
   Genes: WP_073040413.1 or WP_084076127.1

20. 2-Octaprenylphenol hydroxylase
   2-Octaprenylphenol + 0.5 O2 => 2-Octaprenyl-6-hydroxyphenol  (cytosol)
   Genes: WP_073039976.1

21. Undecaprenyl diphosphate synthase, EC 2.5.1, 2.5.1.31, 2.5.1.
   Farnesyl diphosphate + 8 Isopentenyl diphosphate => 8 Diphosphate + Undecaprenyl diphosphate  (cytosol)
   Genes: WP_073039160.1

22. 1-hydroxy-2-methyl-2-(E)-butenyl 4-diphosphate reductase (ipdp), EC 1.17.1.2
   H+ + 1-hydroxy-2-methyl-2-(E)-butenyl 4-diphosphate + NADH => H2O + Isopentenyl diphosphate + NAD+  (cytosol)
   Genes: WP_073037279.1 or WP_073039898.1

23. Pyridoxine 5'-phosphate synthase
   1-deoxy-D-xylulose 5-phosphate + NAD+ + O-Phospho-4-hydroxy-L-threonine => CO2 + H+ + 2 H2O + NADH + Pyridoxine 5'-phosphate + Phosphate  (cytosol)
   Genes: WP_073035940.1 and WP_073039683.1

24. Pyridoxine 5'-phosphate oxidase (anaerboic
   NAD+ + Pyridoxine 5'-phosphate => H+ + NADH + Pyridoxal 5'-phosphate  (cytosol)

25. D-alanine transaminase
   D-Alanine + Pyridoxal 5'-phosphate => Pyridoxamine 5'-phosphate + Pyruvate  (cytosol)
   Genes: WP_073041906.1

26. Pyridoxamine 5'-phosphate oxidase, EC 1.4.3.5
   H2O + O2 + Pyridoxamine 5'-phosphate => Hydrogen peroxide + Ammonium + Pyridoxal 5'-phosphate  (cytosol)

27. Alanine transaminase
   L-Alanine + Pyridoxal 5'-phosphate => Pyridoxamine 5'-phosphate + Pyruvate  (cytosol)
   Genes: WP_073041906.1

28. Thiazole phosphate synthesis
   ATP + Dehydroglycine + 1-deoxy-D-xylulose 5-phosphate + H+ + IscS with bound sulfur + NADPH => 4-Methyl-5-(2-phosphoethyl)-thiazole + AMP + CO2 + 2 H2O + IscS sulfur acceptor protein + NADP+ + Diphosphate  (cytosol)

29. Thiamine-phosphate diphosphorylase, EC 2.5.1.3
   2-Methyl-4-amino-5-hydroxymethylpyrimidine diphosphate + 4-Methyl-5-(2-phosphoethyl)-thiazole + H+ => Diphosphate + Thiamin monophosphate  (cytosol)
   Genes: WP_073037501.1 or WP_073037503.1

30. Thiamine-phosphate kinase, EC 2.7.4.16
   ATP + Thiamin monophosphate => ADP + Thiamine diphosphate  (cytosol)
   Genes: WP_084076196.1

31. ISC Cysteine desulfuration
   L-Cysteine + IscS sulfur acceptor protein => L-Alanine + IscS with bound sulfur  (cytosol)
   Genes: WP_073040339.1

32. ISC [2Fe-2S] regeneration
   [2Fe-1S] desulfurated iron-sulfur cluster + IscS with bound sulfur + IscU scaffold protein => 4 H+ + IscS sulfur acceptor protein + IscU with bound [2Fe-2S] cluster  (cytosol)
   Genes: WP_073040339.1 and WP_084076493.1

33. ISC [2Fe-2S] Synthesis II
   FADH2 + 2 Fe2+ + 2 IscS with bound sulfur + IscU with bound [2Fe-2S] cluster => FAD + 6 H+ + 2 IscS sulfur acceptor protein + IscU with two bound [2Fe-2S] clusters  (cytosol)
   Genes: WP_073040339.1 and WP_084076493.1

34. ISC [4Fe-4S] Reduction
   FADH2 + 2 H+ + IscU with two bound [2Fe-2S] clusters => FAD + IscU with bound [4Fe-4S] cluster  (cytosol)
   Genes: WP_073040339.1 and WP_084076493.1

35. ISC [4Fe-4S] Transfer
   4 H+ + IscU with bound [4Fe-4S] cluster => [4Fe-4S] iron-sulfur cluster + IscU scaffold protein  (cytosol)
   Genes: WP_073040339.1 and WP_084076493.1

36. Lipoate synthase
   [4Fe-4S] iron-sulfur cluster + 2 S-Adenosyl-L-methionine + H+ + NAD+ + Octanoate (protein bound) => [2Fe-2S] iron-sulfur cluster + 2 5'-Deoxyadenosine + 2 Fe2+ + Lipoate (protein bound) + 2 L-Methionine + NADH  (cytosol)
   Genes: WP_084076124.1

37. Biotin synthase
   [2Fe-2S] iron-sulfur cluster + S-Adenosyl-L-methionine + Dethiobiotin => [2Fe-1S] desulfurated iron-sulfur cluster + Biotin + 5'-Deoxyadenosine + H+ + L-Methionine  (cytosol)

38. Biotin synthase, EC 2.8.1.6
   Dethiobiotin + 2 Sulfur <=> Biotin + Hydrogen sulfide  (cytosol)
   Genes: WP_073039256.1

39. 5'-deoxyadenosine nuclosidase
   5'-Deoxyadenosine + H2O => 5'-deoxyribose + Adenine  (cytosol)

40. Sirohydrochlorin ferrochelatase, EC 4.99.1.4
   Fe2+ + Sirohydrochlorin => 3 H+ + Siroheme  (cytosol)
   Genes: WP_084076434.1

41. ISC [2Fe-2S] Transfer
   4 H+ + IscU with bound [2Fe-2S] cluster => [2Fe-2S] iron-sulfur cluster + IscU scaffold protein  (cytosol)
   Genes: WP_073040339.1 and WP_084076493.1

42. MoaD sulfuration (nadh, assumed)
   IscS with bound sulfur + MoaD Protein with bound AMP + NADH => AMP + IscS sulfur acceptor protein + MoaD Protein with thiocarboxylate + NAD+  (cytosol)

43. Molybdopterin synthase
   Cyclic pyranopterin monophosphate + Cu2+ + 2 MoaD Protein with thiocarboxylate => 5 H+ + 2 MoaD Protein with carboxylate + Molybdopterin  (cytosol)

44. Molybdopterin synthase sulfurylase
   ATP + H+ + MoaD Protein with carboxylate => MoaD Protein with bound AMP + Diphosphate  (cytosol)
   Genes: WP_084075879.1

45. Molybdopterin adenylyltransferase, EC 2.7.7.75
   ATP + H+ + Molybdopterin => Adenylated molybdopterin + Diphosphate  (cytosol)
   Genes: WP_084076413.1

46. Bis-molybdenum cofactor synthase
   Molybdenum cofactor + Adenylated molybdopterin => AMP + Bis-molybdenum cofactor + Cu2+  (cytosol)
   Genes: WP_073037219.1 or WP_084076195.1

47. Bis-molybdopterin guanine dinucleotide synthase (single GDP)
   Bis-molybdenum cofactor + GTP + H+ => Bis-molybdopterin mono-guanine dinucleotide + Diphosphate  (cytosol)
   Genes: WP_073037223.1

48. Bis-molybdopterin guanine dinucleotide synthase
   Bis-molybdopterin mono-guanine dinucleotide + GTP + H+ => Bis-molybdopterin guanine dinucleotide + Diphosphate  (cytosol)
   Genes: WP_073037223.1

49. Molybdenum cofactor synthase
   2 H+ + Molybdate + Adenylated molybdopterin => AMP + Cu2+ + H2O + Molybdenum cofactor  (cytosol)
   Genes: WP_073037219.1 or WP_084076195.1

50. Glutamyl-tRNA synthetase, EC 6.1.1.24
   ATP + L-Glutamate + TRNA (Glu) => AMP + L-Glutamyl-tRNA(Glu) + Diphosphate  (cytosol)
   Genes: WP_073039852.1

51. Glutamyl-tRNA reductase, EC 1.2.1.70
   L-Glutamyl-tRNA(Glu) + H+ + NADPH => L-Glutamate 1-semialdehyde + NADP+ + TRNA (Glu)  (cytosol)
   Genes: WP_073039665.1

52. Glutamate-1-semialdehyde aminotransferase, EC 5.4.3.8
   L-Glutamate 1-semialdehyde <=> 5-Amino-4-oxopentanoate  (cytosol)
   Genes: WP_073039693.1

53. Porphobilinogen synthase, EC 4.2.1.24
   2 5-Amino-4-oxopentanoate => H+ + 2 H2O + Porphobilinogen  (cytosol)
   Genes: WP_073037244.1

54. Hydroxymethylbilane synthase, EC 4.3.1.8
   H2O + 4 Porphobilinogen => Hydroxymethylbilane + 4 Ammonium  (cytosol)
   Genes: WP_073037512.1

55. Uroporphyrinogen-III synthase, EC 4.2.1.75
   Hydroxymethylbilane => H2O + Uroporphyrinogen III  (cytosol)
   Genes: WP_084076209.1

56. Uroporphyrinogen methyltransferase, EC 2.1.1.107
   2 S-Adenosyl-L-methionine + Uroporphyrinogen III => 2 S-Adenosyl-L-homocysteine + Dihydrosirohydrochlorin + H+  (cytosol)
   Genes: WP_084076209.1 or WP_084076434.1

57. Sirohydrochlorin dehydrogenase (NAD), EC 1.3.1.76
   Dihydrosirohydrochlorin + NAD+ => H+ + NADH + Sirohydrochlorin  (cytosol)
   Genes: WP_084076434.1

58. O-Phospho-4-hydroxy-L-threonine:2-oxoglutarate aminotransferase, EC 2.6.1.52
   L-Glutamate + 2-Oxo-3-hydroxy-4-phosphobutanoate <=> 2-Oxoglutarate + O-Phospho-4-hydroxy-L-threonine  (cytosol)
   Genes: WP_073036330.1

59. S-adenosylmethione:2-demethylmenaquinone methyltransferase
   2-Demethylmenaquinone 8 + S-Adenosyl-L-methionine => S-Adenosyl-L-homocysteine + H+ + Menaquinone 8  (cytosol)
   Genes: WP_073036215.1

60. 4-amino-2-methyl-5-phosphomethylpyrimidine synthetase
   5-amino-1-(5-phospho-D-ribosyl)imidazole + H2O + NAD+ => 4-Amino-2-methyl-5-phosphomethylpyrimidine + 2 Formate + 3 H+ + NADH  (cytosol)
   Genes: WP_073041602.1

61. Phosphomethylpyrimidine kinase, EC 2.7.4.7
   4-Amino-2-methyl-5-phosphomethylpyrimidine + ATP => 2-Methyl-4-amino-5-hydroxymethylpyrimidine diphosphate + ADP  (cytosol)
   Genes: WP_073037503.1

62. Aspartate 1-decarboxylase, EC 4.1.1.15
   L-Aspartate + H+ => Beta-Alanine + CO2  (cytosol)
   Genes: WP_073041649.1

63. Pantothenate synthase, EC 6.3.2.1
   Beta-Alanine + ATP + (R)-Pantoate => AMP + H+ + (R)-Pantothenate + Diphosphate  (cytosol)
   Genes: WP_073041651.1

64. Pantothenate kinase, EC 2.7.1.33
   ATP + (R)-Pantothenate => D-4'-Phosphopantothenate + ADP + H+  (cytosol)
   Genes: WP_073035898.1

65. L-aspartate oxidase, EC 1.4.3.16
   L-Aspartate + O2 => H+ + Hydrogen peroxide + Iminoaspartate  (cytosol)

66. Quinolinate synthase, EC 2.5.1.72
   Dihydroxyacetone phosphate + Iminoaspartate => 2 H2O + Phosphate + Quinolinate  (cytosol)
   Genes: WP_073039681.1

67. Nicotinate-nucleotide diphosphorylase (carboxylating), EC 2.4.2.19
   2 H+ + 5-Phospho-alpha-D-ribose 1-diphosphate + Quinolinate => CO2 + Nicotinate D-ribonucleotide + Diphosphate  (cytosol)
   Genes: WP_073036630.1

68. Cyclic pyranopterin monophosphate synthase, EC 4.1.99.18
   GTP + H2O => Cyclic pyranopterin monophosphate + Diphosphate  (cytosol)
   Genes: WP_073041671.1 and WP_084076215.1

69. 3,4-Dihydroxy-2-butanone-4-phosphate synthase, EC 4.1.99.12
   D-Ribulose 5-phosphate => 3,4-dihydroxy-2-butanone 4-phosphate + Formate + H+  (cytosol)
   Genes: WP_073042237.1

70. Riboflavin synthase, EC 2.5.1.78
   4-(1-D-Ribitylamino)-5-aminouracil + 3,4-dihydroxy-2-butanone 4-phosphate => 6,7-Dimethyl-8-(1-D-ribityl)lumazine + 2 H2O + Phosphate  (cytosol)
   Genes: WP_073042239.1 or (WP_073042235.1 and WP_073042239.1)

71. Riboflavin synthase, EC 2.5.1.9
   2 6,7-Dimethyl-8-(1-D-ribityl)lumazine => 4-(1-D-Ribitylamino)-5-aminouracil + Riboflavin  (cytosol)
   Genes: WP_073042235.1 and WP_073042239.1

72. Riboflavin kinase, EC 2.7.1.26
   ATP + Riboflavin => ADP + FMN + H+  (cytosol)
   Genes: WP_073038444.1

73. FMN adenylyltransferase, EC 2.7.7.2
   ATP + FMN + H+ => FAD + Diphosphate  (cytosol)
   Genes: WP_073038444.1

74. FMN reductase, EC 1.5.1.42
   FMN + H+ + NADH => Reduced FMN + NAD+  (cytosol)
   Genes: WP_073037804.1

75. Erythrose 4-phosphate dehydrogenase, EC 1.2.1.72
   D-Erythrose 4-phosphate + H2O + NAD+ <=> 4-Phospho-D-erythronate + 2 H+ + NADH  (cytosol)
   Genes: WP_073038484.1

76. Erythronate 4-phosphate (4per) dehydrogenase, EC 1.1.1.290
   4-Phospho-D-erythronate + NAD+ <=> H+ + NADH + 2-Oxo-3-hydroxy-4-phosphobutanoate  (cytosol)

77. GDP diphosphokinase, EC 2.7.6.5
   ATP + GDP => AMP + H+ + Guanosine 3',5'-bis(diphosphate)  (cytosol)
   Genes: WP_073037594.1 or WP_073038968.1

78. Guanosine-3',5'-bis(diphosphate) 3'-diphosphatase, EC 3.1.7.2
   H2O + Guanosine 3',5'-bis(diphosphate) => GDP + Diphosphate  (cytosol)
   Genes: WP_073038968.1 or WP_084075793.1

79. Glutathione hydralase (periplasmic), EC 3.4.19, 3.4.19.13
   Reduced glutathione + H2O => Cys-Gly + L-Glutamate  (periplasm)
   Genes: WP_073041180.1

80. GTP cyclohydrolase I, EC 3.5.4.16
   GTP + H2O => 2-Amino-4-hydroxy-6-(erythro-1,2,3-trihydroxypropyl)dihydropteridine triphosphate + Formate + H+  (cytosol)
   Genes: WP_073036304.1 or WP_073038223.1

81. Dihydroneopterin triphosphate pyrophosphatase, EC 3.6.1.67
   2-Amino-4-hydroxy-6-(erythro-1,2,3-trihydroxypropyl)dihydropteridine triphosphate + H2O => Dihydroneopterin monophosphate + H+ + Diphosphate  (cytosol)
   Genes: WP_073036344.1 or WP_073036865.1 or WP_073040014.1 or WP_073040099.1

82. Dihydroneopterin monophosphate dephosphorylase, EC 3.6.1.-
   Dihydroneopterin monophosphate + H2O => Dihydroneopterin + Phosphate  (cytosol)
   Genes: WP_073040099.1 or WP_073040105.1 or WP_073040453.1

83. Dihydroneopterin aldolase reversible, EC 4.1.2.25
   Dihydroneopterin <=> 6-hydroxymethyl dihydropterin + Glycolaldehyde  (cytosol)
   Genes: WP_073039474.1

84. 6-hydroxymethyl-dihydropterin pyrophosphokinase, EC 2.7.6.3
   6-hydroxymethyl dihydropterin + ATP => 6-hydroxymethyl-dihydropterin pyrophosphate + AMP + H+  (cytosol)
   Genes: WP_073039469.1

85. GTP cyclohydrolase II (25drapp), EC 3.5.4.25
   GTP + 3 H2O => 2,5-Diamino-6-(ribosylamino)-4-(3H)-pyrimidinone 5'-phosphate + Formate + 2 H+ + Diphosphate  (cytosol)
   Genes: WP_073042237.1

86. Diaminohydroxyphosphoribosylaminopryrimidine deaminase (25drapp), EC 3.5.4.26
   2,5-Diamino-6-(ribosylamino)-4-(3H)-pyrimidinone 5'-phosphate + H+ + H2O => 5-Amino-6-(5'-phosphoribosylamino)uracil + Ammonium  (cytosol)
   Genes: WP_084076645.1

87. 5-amino-6-(5-phosphoribosylamino)uracil reductase, EC 1.1.1.193
   5-Amino-6-(5'-phosphoribosylamino)uracil + H+ + NADPH => 5-Amino-6-(5'-phosphoribitylamino)uracil + NADP+  (cytosol)
   Genes: WP_084076645.1

88. Pyrimidine phosphatase, EC 3.1.3.-
   5-Amino-6-(5'-phosphoribitylamino)uracil + H2O => 4-(1-D-Ribitylamino)-5-aminouracil + Phosphate  (cytosol)

89. GTP diphosphokinase, EC 2.7.6.5
   ATP + GTP => AMP + Guanosine 3'-diphosphate 5'-triphosphate + H+  (cytosol)
   Genes: WP_073037594.1 or WP_073038968.1

90. Guanosine 3'-diphosphate 5'-triphosphate 3'-diphosphatase, EC 3.1.7.2
   Guanosine 3'-diphosphate 5'-triphosphate + H2O => GTP + Diphosphate  (cytosol)
   Genes: WP_073038968.1 or WP_084075793.1

91. Hydroxyethylthiazole kinase, EC 2.7.1.50
   4-Methyl-5-(2-hydroxyethyl)-thiazole + ATP => 4-Methyl-5-(2-phosphoethyl)-thiazole + ADP + H+  (cytosol)

92. Hydroxymethylpyrimidine kinase (ATP), EC 2.7.1.49
   4-Amino-5-hydroxymethyl-2-methylpyrimidine + ATP => 4-Amino-2-methyl-5-phosphomethylpyrimidine + ADP + H+  (cytosol)
   Genes: WP_073037503.1

93. Lipoyl(octanoyl) transferase
   H+ + Octanoyl-ACP (n-C8:0ACP) => Acyl carrier protein + Octanoate (protein bound)  (cytosol)
   Genes: WP_073037385.1

94. 3-methyl-2-oxobutanoate hydroxymethyltransferase, EC 2.1.2.11
   3-Methyl-2-oxobutanoate + H2O + 5,10-Methylenetetrahydrofolate => 2-Dehydropantoate + 5,6,7,8-Tetrahydrofolate  (cytosol)
   Genes: WP_073038375.1

95. 2-dehydropantoate 2-reductase, EC 1.1.1.169
   2-Dehydropantoate + H+ + NADPH => NADP+ + (R)-Pantoate  (cytosol)
   Genes: WP_073038376.1 or WP_073040679.1 or WP_073040954.1

96. NAD diphosphatase, EC 3.6.1.9
   H2O + NAD+ => AMP + 2 H+ + NMN  (cytosol)
   Genes: WP_073036274.1 or WP_073041841.1

97. Nicotinamide-nucleotide adenylyltransferase, EC 2.7.7.18
   ATP + H+ + NMN => NAD+ + Diphosphate  (cytosol)
   Genes: WP_073038394.1

98. NAD kinase, EC 2.7.1.23
   ATP + NAD+ => ADP + H+ + NADP+  (cytosol)
   Genes: WP_073037316.1

99. NAD synthase (nh3), EC 6.3.1.5
   ATP + Deamino-NAD+ + Ammonium => AMP + H+ + NAD+ + Diphosphate  (cytosol)
   Genes: WP_073037523.1

100. Nicotinamidase, EC 3.5.1.19
   H2O + Nicotinamide => Nicotinate + Ammonium  (cytosol)
   Genes: WP_073037668.1

101. Naphthoate synthase, EC 4.1.3.36
   O-Succinylbenzoyl-CoA => CoA + 1,4-Dihydroxy-2-naphthoate  (cytosol)
   Genes: WP_073036481.1

102. Phosphopantothenoylcysteine decarboxylase, EC 4.1.1.36
   N-((R)-4-Phosphopantothenoyl)-L-cysteine + H+ => CO2 + Pantetheine 4'-phosphate  (cytosol)
   Genes: WP_073036042.1

103. Pantetheine-phosphate adenylyltransferase, EC 2.7.7.3
   ATP + H+ + Pantetheine 4'-phosphate => Dephospho-CoA + Diphosphate  (cytosol)
   Genes: WP_073040941.1

104. Dephospho-CoA kinase, EC 2.7.1.24
   ATP + Dephospho-CoA => ADP + CoA + H+  (cytosol)
   Genes: WP_084076456.1

105. Tyrosine lyase, EC 4.1.99.19
   S-Adenosyl-L-methionine + NADPH + L-Tyrosine => P-Cresol + 5'-Deoxyadenosine + Dehydroglycine + H+ + L-Methionine + NADP+  (cytosol)